Pathway: Adherens junction - Empidonax traillii (willow flycatcher)
KEGG pathway etl04520
Organism: Empidonax traillii (willow flycatcher) (Eukaryotes > Animals > Birds > Passeriformes)
Derived from the reference map by orthology, which does not show that the pathway is active here.
Class: Cellular Processes > Cellular community - eukaryotes

Interactions and regulation (reference wiring, genes placed by orthology):
* Key: -> activation, -| inhibition, => induced expression, =| repressed expression, --- binding, -+- dissociation, ..> indirect effect, -/- lost interaction, ... state change.
* NECTIN3/NECTIN4/114067815 [NECTIN1] --- NECTIN3/NECTIN4/114067815 [NECTIN1]
* NECTIN3/NECTIN4/114067815 [NECTIN1] -> PARD3
* NECTIN3/NECTIN4/114067815 [NECTIN1] ..> SRC
* SRC -> FARP2 (phosphorylation)
* SRC ..> RAC1/RAC2/RAC3
* FARP2 -> CDC42
* CDC42 -> WASL; IQGAP1
* CDC42 ..> RAC1/RAC2/RAC3
* WASL -> ACTB/ACTG1/114059764 [ACTB_G1]
* ACTB/ACTG1/114059764 [ACTB_G1] --- ACTN1; VCL; TJP1; CTNNA3/CTNNA1
* ACTN1 --- LMO7; SSX2IP
* LMO7 --- AFDN
* AFDN --- NECTIN3/NECTIN4/114067815 [NECTIN1]
* AFDN -> ACTB/ACTG1/114059764 [ACTB_G1]
* SSX2IP --- AFDN
* CTNNA3/CTNNA1 --- ACTN1; VCL; CTNNB1
* VCL --- SORBS1
* SORBS1 --- AFDN
* IQGAP1 -> ACTB/ACTG1/114059764 [ACTB_G1]
* RAC1/RAC2/RAC3 -> IQGAP1; the complex of WASF2 group (WASF2, WASF1, WASF3, 114068776 [WASF3]) + BAIAP2
* the complex of WASF2 group + BAIAP2 -> ACTB/ACTG1/114059764 [ACTB_G1]
* CTNND1 -> RAC1 group (RAC1, CDC42, RAC2, RAC3)
* RAC1 group -| IQGAP1
* ACP1 -> CTNNB1 (dephosphorylation)
* PTPRM -> CTNNB1; CTNND1 (dephosphorylation)
* CDH1 --- CDH1; CTNNB1
* CSNK2A2/CSNK2A1 -> CTNNB1 (phosphorylation)
* RHOA -> ACTB/ACTG1/114059764 [ACTB_G1]
* PTPRB -> CTNNB1 (dephosphorylation)
* PTPRF -> CTNNB1 (dephosphorylation)
* PTPN1 -> CTNNB1 (dephosphorylation)
* PTPN6 -> CTNND1 (dephosphorylation)
* PTPRJ -> CTNND1 (dephosphorylation)
* CTNND1 -| RHOA
* TCF7 group (TCF7, TCF7L1, TCF7L2, LEF1) --- CTNNB1
* IGF1R -| CTNNB1 (phosphorylation)
* CTNNB1 -> CTNNB1
* CDH1 -+- CDH1; CTNNB1
* IQGAP1 -| CTNNB1
* SRC -| CTNNB1 (phosphorylation)
* YES1 -| CTNND1 (phosphorylation)
* YES1 -> FYN/114071230 [FYN]; FER (phosphorylation)
* FER -| CTNNB1; CTNND1 (phosphorylation)
* FYN/114071230 [FYN] -| CTNNB1; CTNND1 (phosphorylation)
* CTNNA3/CTNNA1 -+- CTNNB1; ACTB/ACTG1/114059764 [ACTB_G1]
* CTNNA3/CTNNA1 --- TJP1; AFDN
* ACTB/ACTG1/114059764 [ACTB_G1] --- AFDN
* CDH5 --- CDH5
* CDH5 --- CTNNB1
* CTNNB1 --- CCM2
* CCM2 --- PDCD10; SMURF1/SMURF2
* SMURF1/SMURF2 -| RHOA (ubiquitination)
* RHOA -> ROCK1/ROCK2
* ROCK1/ROCK2 -> MYL2 group (MYL2, MYL9, MYL10, MYL12B) (phosphorylation)
* MET -| CTNND1; CTNNB1 (phosphorylation)
* EGFR/114070427 [ERBB2] -| CTNND1; CTNNB1 (phosphorylation)
* EGFR/114070427 [ERBB2] ..> MAPK1
* MAPK1 ..> SNAI2
* FGFR1 ..> SNAI1
* TGFBR2/TGFBR1/114067323 [TGFBR2] ..> SNAI1; 114065087 [SMAD3]
* HEG1 --- KRIT1
* KRIT1 --- CCM2; RAP1A/RAP1B
* RAP1A/RAP1B --- RADIL
* ARHGAP29 -| RHOA
* MAP3K7 -> NLK (phosphorylation)

Genes:
* CTNNB1 (114065619): catenin beta 1 [K02105]
* TCF7 (114063910): transcription factor 7 [K02620]
* CSNK2A2 (114062514): casein kinase II subunit alpha [K03097; EC 2.7.11.1]
* CSNK2A1 (114063006): casein kinase II subunit alpha [K03097; EC 2.7.11.1]
* PARD3 (114059488): partitioning defective protein 3 [K04237]
* RAP1A (114063112): Ras-related protein Rap-1A [K04353]
* EGFR (114057239): epidermal growth factor receptor isoform X1 [K04361; EC 2.7.10.1]
* FGFR1 (114066493): fibroblast growth factor receptor 1 isoform X1 [K04362; EC 2.7.10.1]
* MAPK1 (114061800): mitogen-activated protein kinase 1 [K04371; EC 2.7.11.24]
* TGFBR2 (114064578): TGF-beta receptor type-2 [K04388; EC 2.7.11.30]
* 114067323: TGF-beta receptor type-2 [K04388; EC 2.7.11.30]
* RAC1 (114065927): ras-related C3 botulinum toxin substrate 1 isoform X1 [K04392]
* CDC42 (114066848): cell division control protein 42 homolog isoform X1 [K04393]
* MAP3K7 (114057792): mitogen-activated protein kinase kinase kinase 7 [K04427; EC 2.7.11.25]
* NLK (114057508): nemo like kinase [K04468; EC 2.7.11.24]
* TCF7L1 (114070472): transcription factor 7-like 1 [K04490]
* TCF7L2 (114057387): transcription factor 7-like 2 [K04491]
* LEF1 (114057906): lymphoid enhancer-binding factor 1 [K04492]
* CREBBP (114057019): CREB-binding protein isoform X1 [K04498; EC 2.3.1.48]
* EP300 (114058048): histone acetyltransferase p300 [K04498; EC 2.3.1.48]
* RHOA (114058660): transforming protein RhoA [K04513]
* ROCK1 (114056505): rho-associated protein kinase 1 isoform X1 [K04514; EC 2.7.11.39]
* INSR (114069501): insulin receptor [K04527; EC 2.7.10.1]
* TGFBR1 (114063815): TGF-beta receptor type-1 [K04674; EC 2.7.11.30]
* SMURF1 (114060178): E3 ubiquitin-protein ligase SMURF1 [K04678; EC 2.3.2.26]
* SMURF2 (114065996): E3 ubiquitin-protein ligase SMURF2 isoform X1 [K04678; EC 2.3.2.26]
* 114070427: receptor tyrosine-protein kinase erbB-2-like [K05083; EC 2.7.10.1]
* IGF1R (114054644): insulin-like growth factor 1 receptor [K05087; EC 2.7.10.1]
* MET (114062356): proto-oncogene tyrosine-protein kinase Met [K05099; EC 2.7.10.1]
* BAIAP2 (114068212): brain-specific angiogenesis inhibitor 1-associated protein 2 isoform X1 [K05627]
* CDH1 (114067998): cadherin 1, type 1, E-cadherin [K05689]
* CTNND1 (114063271): catenin (cadherin-associated protein), delta 1 [K05690]
* CTNNA3 (114064013): catenin alpha-3 [K05691]
* CTNNA1 (114065793): catenin alpha-1 [K05691]
* 114059764: actin, cytoplasmic type 5 [K05692]
* ACTB (114060184): actin, cytoplasmic 1 [K05692]
* ACTG1 (114068207): actin, cytoplasmic 2 [K05692]
* PTPRM (114056675): receptor-type tyrosine-protein phosphatase mu [K05693; EC 3.1.3.48]
* PTPRB (114062142): receptor-type tyrosine-protein phosphatase beta [K05694; EC 3.1.3.48]
* PTPRF (114066016): receptor-type tyrosine-protein phosphatase F isoform X1 [K05695; EC 3.1.3.48]
* PTPN1 (114067269): tyrosine-protein phosphatase non-receptor type 1 isoform X1 [K05696; EC 3.1.3.48]
* PTPN6 (114058137): tyrosine-protein phosphatase non-receptor type 6 [K05697; EC 3.1.3.48]
* PTPRJ (114066602): receptor-type tyrosine-protein phosphatase eta [K05698; EC 3.1.3.48]
* ACTN1 (114061337): alpha-actinin-1 isoform X1 [K05699]
* VCL (114063678): vinculin isoform X1 [K05700]
* TJP1 (114064909): tight junction protein 1 [K05701]
* AFDN (114060003): afadin [K05702]
* FYN (114062026): tyrosine-protein kinase Fyn isoform X1 [K05703; EC 2.7.10.2]
* 114071230: proto-oncogene tyrosine-protein kinase Yrk [K05703; EC 2.7.10.2]
* SRC (114058090): proto-oncogene tyrosine-protein kinase Src isoform X1 [K05704; EC 2.7.10.2]
* YES1 (114056500): tyrosine-protein kinase Yes [K05705; EC 2.7.10.2]
* SNAI2 (114060614): snail 2 [K05706]
* SNAI1 (114067278): snail 1 [K05707]
* WASF2 (114071330): wiskott-Aldrich syndrome protein family member 2 [K05748]
* WASF1 (114065529): wiskott-Aldrich syndrome protein family member 1 isoform X1 [K05753]
* 114067815: poliovirus receptor-related protein 1 [K06081]
* FARP2 (114064531): FERM, RhoGEF and pleckstrin domain protein 2 [K06082]
* 114068776: WAS protein family, member 3 [K06083]
* WASF3 (114070454): WAS protein family, member 3 [K06083]
* LMO7 (114062625): F-box protein 20 [K06084]
* SSX2IP (114064923): synovial sarcoma, X breakpoint 2 interacting protein [K06085]
* SORBS1 (114065365): sorbin and SH3 domain-containing protein 1 isoform X1 [K06086]
* CDH5 (114070518): cadherin 5, type 2, VE-cadherin [K06533]
* NECTIN3 (114069089): poliovirus receptor-related protein 3 [K06592]
* NECTIN4 (114071452): poliovirus receptor-related 4 [K06593]
* RAP1B (114062143): Ras-related protein Rap-1B [K07836]
* RAC2 (114055413): ras-related C3 botulinum toxin substrate 2 [K07860]
* RAC3 (114060329): ras-related C3 botulinum toxin substrate 3 isoform X1 [K07861]
* FER (114056031): tyrosine-protein kinase Fer isoform X1 [K08889; EC 2.7.10.2]
* MYL2 (114062679): myosin regulatory light chain 2, ventricular/cardiac muscle isoform [K10351]
* MYL9 (114059723): myosin regulatory light polypeptide 9 [K12755]
* MYL10 (114056697): myosin regulatory light chain 10 isoform X1 [K12756]
* MYL12B (114058741): myosin regulatory light chain 12B isoform X1 [K12757]
* ACP1 (114069111): low molecular weight phosphotyrosine protein phosphatase [K14394; EC 3.1.3.2, 3.1.3.48]
* IQGAP1 (114064288): ras GTPase-activating-like protein IQGAP1 [K16848]
* ROCK2 (114061910): rho-associated protein kinase 2 isoform X1 [K17388; EC 2.7.11.39]
* KRIT1 (114062130): Krev interaction trapped protein 1 [K17705]
* PDCD10 (114063694): programmed cell death protein 10 [K18269]
* ARHGAP29 (114055625): rho GTPase-activating protein 29 isoform X1 [K20644]
* 114065087: mothers against decapentaplegic homolog 3 [K23605]
* WASL (114062851): neural Wiskott-Aldrich syndrome protein [K23612]
* HEG1 (114067327): protein HEG [K24472]
* CCM2 (114071814): cerebral cavernous malformations 2 [K26416]
* RADIL (114060165): Ras-associating and dilute domain-containing protein [K26418]
